Organism: Tarenaya hassleriana
Source: MapMan bin assignment (PLAZA 5.0)

Genes assigned to this bin (2):
- THA.LOC104815033
- THA.LOC104799227

MapMan bin: Protein modification > acetylation > N-terminal acetylase (NatE)
Identifier: 18.2.5
Parent bin: Protein modification > acetylation
